Organism: Dongia mobilis. Proteins placed by automatic annotation (unreviewed entries).

Member: enoyl-[acyl-carrier-protein] reductase (NADH) (EC 1.3.1.9). Genes: A8950_1251 (A0A4R6WT73), A8950_1447 (A0A4R6WVQ3)
  a 2,3-saturated acyl-[ACP] + NAD(+) = a (2E)-enoyl-[ACP] + NADH + H(+) [RHEA:10240]
Member: beta-ketoacyl-[acyl-carrier-protein] synthase III (EC 2.3.1.180). Genes: fabH (A8950_2801, A0A4R6WPA0)
  malonyl-[ACP] + acetyl-CoA + H(+) = 3-oxobutanoyl-[ACP] + CO2 + CoA [RHEA:12080]
Member: 3-oxoacyl-[acyl-carrier-protein] reductase (EC 1.1.1.100). Genes: A8950_2308 (A0A4R6WXY2)
  a (3R)-hydroxyacyl-[ACP] + NADP(+) = a 3-oxoacyl-[ACP] + NADPH + H(+) [RHEA:17397]
Member: beta-ketoacyl-[acyl-carrier-protein] synthase I (EC 2.3.1.41); beta-ketoacyl-[acyl-carrier-protein] synthase II (EC 2.3.1.179). Genes: A8950_2310 (A0A4R6WSA5)
  a fatty acyl-[ACP] + malonyl-[ACP] + H(+) = a 3-oxoacyl-[ACP] + holo-[ACP] + CO2 [RHEA:22836]
  (9Z)-hexadecenoyl-[ACP] + malonyl-[ACP] + H(+) = 3-oxo-(11Z)-octadecenoyl-[ACP] + holo-[ACP] + CO2 [RHEA:55040]
Other members. Genes: A8950_2756 (A0A4R6WKF0), acpP (A8950_2309, A0A4R6WRM5)

Pathway: fatty acid biosynthesis (lipid metabolism) in Dongia mobilis.
